2763655.3 (emmamglass/ProbioticsAndWomensHealth): Folate biosynthesis
Organism: Gehongia tenuis
9 reactions and 7 genes.
The model file names no subsystems; reactions are grouped by the subsystem or pathway that their identifiers have in BiGG, VMH, KEGG or MetaCyc, so a group may be only a fragment of its pathway.
Gene identifiers with a prefix, such as ccup:BKK81_23630, appear to be sequence matches in KEGG and can belong to other species.

reaction | equation | compartment | EC | gene rule | PMID
rxn24829_c: Molybdenum Cofactor Biosynthesis Protein 1 | H2O + GTP -> 8-amino-2,12,12-trihydroxy-4,4a,5a,6,9,10,11,11a,12,12a-decahydro-[1,3,2]dioxaphosphinino[4',5':5,6]pyrano[3,2-g]pteridine 2-oxide + PPi + H+ | cytosol | 4.1.99.18 | ccup:BKK81_23630 or pmob:HG718_09390 or gac:GACE_1676 | -
rxn19488_c: 7,8-dihydrofolate synthetase | Dihydropteroate + ATP + L-Glutamate -> Dihydrofolate + ADP + Phosphate + H+ | cytosol | 6.3.2.12, 6.3.2.17 | toc:Toce_0685 | -
rxn00302_c: Gtp 8,9-Hydrolase | H2O + GTP -> Formamidopyrimidine nucleoside triphosphate + H+ | cytosol | 3.5.4.16 | fnf:BSQ88_09570 | -
rxn03419_c: Formamidopyrimidine Nucleoside Triphosphate Amidohydrolase | H2O + Formamidopyrimidine nucleoside triphosphate <-> 2,5-Diaminopyrimidine nucleoside triphosphate + Formate + H+ | cytosol | 3.5.4.16 | fnf:BSQ88_09570 | -
rxn03421_c: 2,5-Diaminopyrimidine Nucleoside Triphosphate Mutase | 2,5-Diaminopyrimidine nucleoside triphosphate <-> 2,5-Diamino-6-(5'-triphosphoryl-3',4'-trihydroxy-2'-oxopentyl)- amino-4-oxopyrimidine | cytosol | 3.5.4.16 | fnf:BSQ88_09570 | -
rxn03174_c: 2-Amino-4-Hydroxy-6-(Erythro-1,2,3-Trihydroxypropyl) Dihydropteridine Triphosphate Hydrolase | 2,5-Diamino-6-(5'-triphosphoryl-3',4'-trihydroxy-2'-oxopentyl)- amino-4-oxopyrimidine -> H2O + 7,8-Dihydroneopterin 3'-triphosphate | cytosol | 3.5.4.16 | fnf:BSQ88_09570 | -
rxn02986_c: 2-Amino-4-Hydroxy-6-(Erythro-1,2,3-Trihydroxypropyl) Dihydropteridine Triphosphate Lyase | 7,8-Dihydroneopterin 3'-triphosphate <-> 6-Pyruvoyltetrahydropterin + Triphosphate | cytosol | 4.2.3.12 | bxy:BXY_24500 | -
rxn16806_c: 7,8-Dihydroneopterin 3'-Triphosphate Acetaldehyde-Lyase (6-Carboxy-5,6,7,8-Tetrahydropterin And Triphosphate-Forming) | H2O + 7,8-Dihydroneopterin 3'-triphosphate <-> 2-amino-4-oxo-3,4,5,6,7,8-hexahydropteridine-6-carboxylate + H+ + Acetaldehyde + Triphosphate | cytosol | 4.1.2.50 | bxy:BXY_24500 | -
rxn03167_c: 2-Amino-4-Hydroxy-6-(Erythro-1,2,3-Trihydroxypropyl) Dihydropteridine Triphosphate Phosphohydrolase (Alkaline Optimum) | 3 H2O + 7,8-Dihydroneopterin 3'-triphosphate -> Dihydroneopterin + 3 Phosphate + 2 H+ | cytosol | 3.1.3.1 | llm:llmg_1854 | -